L-phenylalanine degradation in Maribacter ulvicola

Class: Amino-acid degradation. Proteins placed by automatic annotation (unreviewed entries).

Other members. Genes: SAMN05421797_104131 (A0A1N6WL72)
